S-adenosyl-L-methionine biosynthesis in Paenibacillus solani

Class: Amino-acid biosynthesis. Proteins placed by automatic annotation (unreviewed entries).

Sub-pathway: S-adenosyl-L-methionine from L-methionine
Step 1 of 1: methionine adenosyltransferase (EC 2.5.1.6). Genes: metK (AM231_27030, A0A0M1N289)
  L-methionine + ATP + H2O = S-adenosyl-L-methionine + phosphate + diphosphate [RHEA:21080]
